Arginine biosynthesis in Roseibacterium elongatum DSM 19469 DFL-43

Genome GCF_000590925.1 (Alphaproteobacteria); 10 of 12 orthologous groups present.

- ArgA, N-acetylglutamate synthase (COG1246; EC 2.3.1.1): ROSELON_RS05870 (WP_025311499.1, 189 aa), ROSELON_RS13815 (WP_281172818.1, 181 aa)
  L-glutamate + acetyl-CoA = N-acetyl-L-glutamate + CoA + H(+)
- ArgJ, Glutamate N-acetyltransferase (ornithine transacetylase) (COG1364; EC 2.3.1.1;EC 2.3.1.35): ROSELON_RS04540 (WP_025311242.1, 460 aa)
  L-glutamate + acetyl-CoA = N-acetyl-L-glutamate + CoA + H(+); N(2)-acetyl-L-ornithine + L-glutamate = N-acetyl-L-glutamate + L-ornithine
- ArgB, N-acetylglutamate kinase (COG0548; EC 2.7.2.8): ROSELON_RS07535 (WP_025311808.1, 286 aa)
  N-acetyl-L-glutamate + ATP = N-acetyl-L-glutamyl 5-phosphate + ADP
- ArgD, Acetylornithine aminotransferase (COG4992; EC 2.6.1.11;EC 2.6.1.17): ROSELON_RS09025 (WP_025312084.1, 396 aa)
  N(2)-acetyl-L-ornithine + 2-oxoglutarate = N-acetyl-L-glutamate 5-semialdehyde + L-glutamate; N-succinyl-(2S,6S)-2,6-diaminopimelate + 2-oxoglutarate = (S)-2-succinylamino-6-oxoheptanedioate + L-glutamate
- ArgE, Acetylornithine deacetylase (COG0624; EC 3.5.1.16): ROSELON_RS00045 (WP_025310431.1, 389 aa), ROSELON_RS03620 (WP_025311073.1, 402 aa), ROSELON_RS04350 (WP_025311205.1, 381 aa), ROSELON_RS09510 (WP_051508388.1, 395 aa), ROSELON_RS13575 (WP_025312890.1, 470 aa), ROSELON_RS14405 (WP_025313034.1, 458 aa), ROSELON_RS15765 (WP_025313269.1, 416 aa), ROSELON_RS18710 (WP_245605433.1, 211 aa)
  N(2)-acetyl-L-ornithine + H2O = L-ornithine + acetate
- CarA, Carbamoylphosphate synthase small subunit (COG0505; EC 6.3.5.5): ROSELON_RS09795 (WP_025312227.1, 384 aa)
  hydrogencarbonate + L-glutamine + 2 ATP + H2O = carbamoyl phosphate + L-glutamate + 2 ADP + phosphate + 2 H(+)
- CarB, Carbamoylphosphate synthase large subunit (COG0458; EC 6.3.5.5): ROSELON_RS01270 (WP_025310647.1, 1109 aa)
  hydrogencarbonate + L-glutamine + 2 ATP + H2O = carbamoyl phosphate + L-glutamate + 2 ADP + phosphate + 2 H(+)
- ArgF, Ornithine carbamoyltransferase (COG0078; EC 2.1.3.3): ROSELON_RS09020 (WP_025312083.1, 308 aa)
  carbamoyl phosphate + L-ornithine = L-citrulline + phosphate + H(+)
- ArgG, Argininosuccinate synthase (COG0137; EC 6.3.4.5): ROSELON_RS05420 (WP_025311411.1, 406 aa)
  L-citrulline + L-aspartate + ATP = 2-(N(omega)-L-arginino)succinate + AMP + diphosphate + H(+)
- ArgH, Argininosuccinate lyase (COG0165; EC 4.3.2.1): ROSELON_RS06965 (WP_025311701.1, 463 aa)
  2-(N(omega)-L-arginino)succinate = fumarate + L-arginine
Not found in this genome: ArgC (COG0002), ArgD (COG0160)
